EMBL GEMs Sulfuritalea hydrogenivorans sk43H DSM 22779: Purine and Pyrimidine Biosynthesis
Organism: Sulfuritalea hydrogenivorans sk43H DSM 22779
22 reactions and 23 genes.
The model file names no subsystems; reactions are grouped by the subsystem or pathway that their identifiers have in BiGG, VMH, KEGG or MetaCyc, so a group may be only a fragment of its pathway.

1. Aspartate carbamoyltransferase (ASPCT), EC 2.1.3.2
   L-Aspartate + Carbamoyl phosphate → N-Carbamoyl-L-aspartate + H+ + Phosphate  (cytosol)
   Genes: WP_041101383.1

2. Dihydroorotase (DHORTS), EC 3.5.2.3
   (S)-Dihydroorotate + H2O ⇌ N-Carbamoyl-L-aspartate + H+  (cytosol)
   Genes: WP_041096468.1 or WP_041100237.1

3. CTP synthase (glutamine) (CTPS2), EC 6.3.4.2
   ATP + L-Glutamine + H2O + UTP → ADP + CTP + L-Glutamate + 2 H+ + Phosphate  (cytosol)
   Genes: WP_041099454.1

4. Dihydoorotic acid dehydrogenase  irreversible (DHORDi), EC 1.3.99.11
   (S)-Dihydroorotate + O2 → Hydrogen peroxide + Orotate  (cytosol)
   Genes: WP_041101737.1

5. Orotate phosphoribosyltransferase (ORPT), EC 2.4.2.10
   Orotidine 5'-phosphate + Diphosphate ⇌ Orotate + 5-Phospho-alpha-D-ribose 1-diphosphate  (cytosol)
   Genes: WP_052473789.1

6. Glutamine phosphoribosyldiphosphate amidotransferase (GLUPRT), EC 2.4.2.14
   L-Glutamine + H2O + 5-Phospho-alpha-D-ribose 1-diphosphate → L-Glutamate + Diphosphate + 5-Phospho-beta-D-ribosylamine  (cytosol)
   Genes: WP_041098020.1

7. Phosphoribosylglycinamide synthase (PRAGSr), EC 6.3.4.13
   ATP + Glycine + 5-Phospho-beta-D-ribosylamine ⇌ ADP + N1-(5-Phospho-D-ribosyl)glycinamide + H+ + Phosphate  (cytosol)
   Genes: WP_041097252.1

8. Phosphoribosylglycinamide formyltransferase (GARFT), EC 2.1.2.2
   10-Formyltetrahydrofolate + N1-(5-Phospho-D-ribosyl)glycinamide ⇌ N2-Formyl-N1-(5-phospho-D-ribosyl)glycinamide + H+ + 5,6,7,8-Tetrahydrofolate  (cytosol)
   Genes: WP_041097551.1 or WP_041099858.1

9. Phosphoribosylformylglycinamidine synthase (PRFGS), EC 6.3.5.3
   ATP + N2-Formyl-N1-(5-phospho-D-ribosyl)glycinamide + L-Glutamine + H2O → ADP + 2-(Formamido)-N1-(5-phospho-D-ribosyl)acetamidine + L-Glutamate + H+ + Phosphate  (cytosol)
   Genes: WP_041099269.1

10. Phosphoribosylaminoimidazole synthase (PRAIS), EC 6.3.3.1
   ATP + 2-(Formamido)-N1-(5-phospho-D-ribosyl)acetamidine → ADP + 5-amino-1-(5-phospho-D-ribosyl)imidazole + 2 H+ + Phosphate  (cytosol)
   Genes: WP_041102341.1

11. Phosphoribosylaminoimidazolecarboxamide formyltransferase (AICART), EC 2.1.2.3
   10-Formyltetrahydrofolate + 5-Amino-1-(5-Phospho-D-ribosyl)imidazole-4-carboxamide ⇌ 5-Formamido-1-(5-phospho-D-ribosyl)imidazole-4-carboxamide + 5,6,7,8-Tetrahydrofolate  (cytosol)
   Genes: WP_041097250.1

12. IMP cyclohydrolase (IMPC), EC 3.5.4.10
   H2O + IMP ⇌ 5-Formamido-1-(5-phospho-D-ribosyl)imidazole-4-carboxamide  (cytosol)
   Genes: WP_041097250.1

13. GAR transformylase-T (GART), EC 2.1.2.-
   ATP + Formate + N1-(5-Phospho-D-ribosyl)glycinamide → ADP + N2-Formyl-N1-(5-phospho-D-ribosyl)glycinamide + H+ + Phosphate  (cytosol)
   Genes: WP_041096914.1

14. Orotidine-5'-phosphate decarboxylase (OMPDC), EC 4.1.1.23
   H+ + Orotidine 5'-phosphate → CO2 + UMP  (cytosol)
   Genes: WP_041102347.1

15. Phosphoribosylaminoimidazolesuccinocarboxamide synthase (PRASCSi), EC 6.3.2.6
   5-amino-1-(5-phospho-D-ribosyl)imidazole-4-carboxylate + L-Aspartate + ATP → (S)-2-[5-Amino-1-(5-phospho-D-ribosyl)imidazole-4-carboxamido]succinate + ADP + H+ + Phosphate  (cytosol)
   Genes: WP_052473183.1

16. Adenylosuccinate lyase (ADSL2r), EC 4.3.2.2
   (S)-2-[5-Amino-1-(5-phospho-D-ribosyl)imidazole-4-carboxamido]succinate ⇌ 5-Amino-1-(5-Phospho-D-ribosyl)imidazole-4-carboxamide + Fumarate  (cytosol)
   Genes: WP_041099939.1

17. Adenylsuccinate lyase (ADSL1r), EC 4.3.2.2
   N6-(1,2-Dicarboxyethyl)-AMP ⇌ AMP + Fumarate  (cytosol)
   Genes: WP_041099939.1

18. Adenylosuccinate synthase (ADSS), EC 6.3.4.4
   L-Aspartate + GTP + IMP → N6-(1,2-Dicarboxyethyl)-AMP + GDP + 2 H+ + Phosphate  (cytosol)
   Genes: WP_041097635.1

19. GMP reductase (GMPR), EC 1.7.1.7
   GMP + 2 H+ + NADPH → IMP + NADP+ + Ammonium  (cytosol)
   Genes: WP_041100941.1

20. IMP dehydrogenase (IMPD), EC 1.1.1.205
   H2O + IMP + NAD+ → H+ + NADH + Xanthosine 5'-phosphate  (cytosol)
   Genes: WP_041098909.1 or WP_041098961.1

21. GMP synthase (GMPS), EC 6.3.5.2
   ATP + Ammonium + Xanthosine 5'-phosphate → AMP + GMP + 2 H+ + Diphosphate  (cytosol)
   Genes: WP_041097717.1

22. GMP synthase (GMPS2), EC 6.3.5.2
   ATP + L-Glutamine + H2O + Xanthosine 5'-phosphate → AMP + L-Glutamate + GMP + 2 H+ + Diphosphate  (cytosol)
   Genes: WP_041097717.1 or WP_041098907.1